EMBL GEMs Legionella geestiana ATCC 49504: Tyrosine metabolism
Organism: Legionella geestiana ATCC 49504
4 reactions and 3 genes.
The model file names no subsystems; reactions are grouped by the subsystem or pathway that their identifiers have in BiGG, VMH, KEGG or MetaCyc, so a group may be only a fragment of its pathway.

- 3-(4-Hydroxyphenyl)pyruvate + O2 => CO2 + Homogentisate in the cytosol. 4 Hydroxyphenylpyruvateoxygen oxidoreductase (EC 1.13.11.27), encoded by WP_028387054.1.
- O2 + Homogentisate => H+ + 4 Maleylacetoacetate in the cytosol. Homogentisateoxygen 1 2 oxidoreductase  decyclizing (EC 1.13.11.5), encoded by WP_028387119.1.
- 4 Maleylacetoacetate => 4 Fumarylacetoacetate in the cytosol. Maleylacetoacetate isomerase (EC 5.2.1.2), encoded by WP_028387052.1.
- H2O + 4 Fumarylacetoacetate => Acetoacetate + Fumarate + H+ in the cytosol. Fumarylacetoacetase (EC 3.7.1.2), no gene assigned.